Organism: Allium sativum
Source: MapMan bin assignment (PLAZA 5.0)

Genes assigned to this bin (8):
Asa4G00111, Asa7G00202, Asa7G03901, Asa7G03902, Asa7G03903, Asa7G05147, Asa7G05148, Asa7G05149

MapMan bin: Protein homeostasis > autophagy > phagophore expansion > membrane shuttling > ATG9-2-18 membrane-recruiting complex > component ATG2
Identifier: 19.3.3.5.1.2
Parent bin: Protein homeostasis > autophagy > phagophore expansion > membrane shuttling > ATG9-2-18 membrane-recruiting complex
